A KEGG organism pathway
Organism: Bacterioplanes sanyensis (Prokaryotes > Bacteria > other Gammaproteobacteria > Bacterioplanes)
Genes are placed on KEGG's reference pathway by orthology. The organism may not use every step.

Interactions and regulation (reference wiring, genes placed by orthology)
* Key: -> activation, -| inhibition, => induced expression, =| repressed expression, --- binding, -+- dissociation, ..> indirect effect, -/- lost interaction, ... state change.
* Orthophosphate is linked to phoR/CHH28_04730 [phoR] (relation type not given)
* phoR/CHH28_04730 [phoR] -> phoB (phosphorylation)
* phoB => CHH28_01210 [ALP]/CHH28_10165 [ALP]/CHH28_10170 [ALP]
* Magnesium cation is linked to CHH28_00985 [phoQ] (relation type not given)
* CHH28_00985 [phoQ] -> CHH28_00990 [phoP] (phosphorylation)
* Polymyxin B is linked to CHH28_00985 [phoQ] (relation type not given)
* CHH28_07740 [rstB]/CHH28_18600 [rstB] -> CHH28_07730 [rstA]/CHH28_18605 [rstA] (phosphorylation)
* CHH28_03420 [cpxA] -> CHH28_03425 [cpxR]/CHH28_06225 [cpxR] (phosphorylation)
* CHH28_03425 [cpxR]/CHH28_06225 [cpxR] => CHH28_11135 [degP]
* csrA => CHH28_11175 [barA]
* CHH28_11175 [barA] -> CHH28_14380 [uvrY] (phosphorylation)
* L-Noradrenaline/L-Adrenaline -> CHH28_05920 [qseC]
* CHH28_05920 [qseC] -> CHH28_05910 [qseB] (phosphorylation)
* CHH28_05910 [qseB] => CHH28_09275 [fliC]/CHH28_18915 [fliC]; fliA; motA/motC/CHH28_06860 [motA]
* Nitrogen is linked to CHH28_00045 [glnL]/CHH28_19760 [glnL] (relation type not given)
* CHH28_00045 [glnL]/CHH28_19760 [glnL] -> ntrC (phosphorylation)
* ntrC => glnA
* CHH28_09630 [pilS] -> the complex of CHH28_09625 [pilR] + CHH28_08635 [rpoN] (phosphorylation)
* the complex of CHH28_09625 [pilR] + CHH28_08635 [rpoN] => CHH28_09775 [pilA]
* L-Noradrenaline/L-Adrenaline is linked to CHH28_05920 [qseC] (relation type not given)
* the complex of CHH28_05520 [pilJ] + CHH28_05530 [chpA] + CHH28_05515 [pilI] -> CHH28_05505 [pilG]; CHH28_05510 [pilH] (phosphorylation)
* the complex of CHH28_11855 [cheA]/CHH28_18690 [cheA]/CHH28_18810 [cheA] + CHH28_17060 [aer] group (CHH28_17060 [aer], CHH28_00965 [mcp], CHH28_00970 [mcp], CHH28_01025 [mcp], CHH28_01290 [mcp], CHH28_02035 [mcp], CHH28_05680 [mcp], CHH28_06635 [mcp], CHH28_08365 [mcp], CHH28_09270 [mcp], CHH28_10475 [mcp], CHH28_11325 [mcp], CHH28_11330 [mcp], CHH28_11840 [mcp], CHH28_11865 [mcp], CHH28_12420 [mcp], CHH28_14340 [mcp], CHH28_15785 [mcp], CHH28_15960 [mcp], CHH28_17040 [mcp], CHH28_17985 [mcp], CHH28_18800 [mcp], CHH28_19130 [mcp], CHH28_19460 [mcp]) + CHH28_02340 [cheW] group (CHH28_02340 [cheW], CHH28_11860 [cheW], CHH28_11870 [cheW], CHH28_18655 [cheW], CHH28_18660 [cheW], CHH28_18805 [cheW]) -> CHH28_11845 [cheY] group (CHH28_11845 [cheY], CHH28_12760 [cheY], CHH28_18700 [cheY], CHH28_18815 [cheY]); CHH28_11885 [cheB] group (CHH28_11885 [cheB], CHH28_18685 [cheB], CHH28_18785 [cheB], CHH28_15710 [cheBR]); CHH28_15680 [cheV]/CHH28_18985 [cheV] (phosphorylation)
* CHH28_11885 [cheB] group -| CHH28_17060 [aer] group (demethylation)
* CHH28_11875 [cheR] group (CHH28_11875 [cheR], CHH28_18795 [cheR], CHH28_18980 [cheR], CHH28_15710 [cheBR]) -> CHH28_17060 [aer] group (methylation)
* CHH28_05530 [chpA] -> CHH28_05535 [chpB] (phosphorylation)
* CHH28_05535 [chpB] -| CHH28_05520 [pilJ] (demethylation)
* CHH28_05525 [pilK] -> CHH28_05520 [pilJ] (methylation)
* CHH28_03815 [algZ] -> CHH28_03810 [algR] (phosphorylation)
* CHH28_18865 [flrA] => CHH28_18860 [flrB]
* CHH28_18860 [flrB] -> CHH28_18855 [flrC] (phosphorylation)
* CHH28_08635 [rpoN] => CHH28_18860 [flrB]
* CHH28_00900 [regB] -> CHH28_00905 [regA] (phosphorylation)
* CHH28_00905 [regA] => petA; CHH28_08460 [CYTB]; CHH28_08465 [CYC1]; ccoN; ccoO; CHH28_17115 [ccoQ]; ccoP; CHH28_03805 [cydA]; cydB
* CHH28_13245 [sagS] -> CHH28_18770 [hptB] (phosphorylation)
* CHH28_18770 [hptB] -> CHH28_18775 [hsbR] (phosphorylation)
* CHH28_18775 [hsbR] -| CHH28_18780 [hsbA] (phosphorylation)
* CHH28_18780 [hsbA] -| flgM
* flgM -| fliA
* CHH28_08045 [two-component system, sensor histidine kinase] -> CHH28_18770 [hptB] (phosphorylation)

Genes
* phoR (CHH28_04690): phosphate regulon sensor histidine kinase PhoR [K07636; EC 2.7.13.3]
* CHH28_04730: PAS domain-containing sensor histidine kinase [K07636; EC 2.7.13.3]
* phoB (CHH28_04695): phosphate regulon transcriptional regulatory protein PhoB [K07657]
* phoB (CHH28_04735): phosphate regulon transcriptional regulatory protein PhoB [K07657]
* CHH28_01210: alkaline phosphatase [K01077; EC 3.1.3.1]
* CHH28_10165: alkaline phosphatase [K01077; EC 3.1.3.1]
* CHH28_10170: alkaline phosphatase [K01077; EC 3.1.3.1]
* CHH28_06775: alkaline phosphatase [K01113; EC 3.1.3.1]
* CHH28_11065: hypothetical protein [K01113; EC 3.1.3.1]
* CHH28_11745: alkaline phosphatase [K01113; EC 3.1.3.1]
* CHH28_04615: phosphate ABC transporter substrate-binding protein [K02040]
* CHH28_12205: hypothetical protein [K02040]
* CHH28_00985: hypothetical protein [K07637; EC 2.7.13.3]
* CHH28_00990: DNA-binding response regulator [K07660]
* CHH28_03420: hypothetical protein [K07640; EC 2.7.13.3]
* CHH28_03425: DNA-binding response regulator [K07662]
* CHH28_06225: DNA-binding response regulator [K07662]
* CHH28_07740: hypothetical protein [K07639; EC 2.7.13.3]
* CHH28_18600: two-component sensor histidine kinase [K07639; EC 2.7.13.3]
* CHH28_07730: DNA-binding response regulator [K07661]
* CHH28_18605: DNA-binding response regulator [K07661]
* CHH28_11135: serine peptidase [K04771; EC 3.4.21.107]
* CHH28_00025: hypothetical protein [K07796]
* CHH28_00020: hypothetical protein [K07798]
* CHH28_19735: hypothetical protein [K07798]
* CHH28_00015: CusA/CzcA family heavy metal efflux RND transporter [K07787]
* CHH28_19730: CusA/CzcA family heavy metal efflux RND transporter [K07787]
* CHH28_05920: hypothetical protein [K07645; EC 2.7.13.3]
* CHH28_05910: DNA-binding response regulator [K07666]
* CHH28_09275: hypothetical protein [K02406]
* CHH28_18915: hypothetical protein [K02406]
* fliA (CHH28_18705): RNA polymerase sigma factor FliA [K02405]
* CHH28_06860: flagellar motor protein PomA [K02556]
* motA (CHH28_09415): flagellar motor stator protein MotA [K02556]
* motC (CHH28_18680): flagellar motor protein [K02556]
* CHH28_13185: cytochrome B [K02259; EC 1.17.99.9]
* CHH28_04405: chromosomal replication initiation protein DnaA [K02313]
* CHH28_03815: hypothetical protein [K08082; EC 2.7.13.3]
* CHH28_03810: DNA-binding response regulator [K08083]
* CHH28_15260: DNA-binding response regulator [K07684]
* CHH28_11175: hybrid sensor histidine kinase/response regulator [K07678; EC 2.7.13.3]
* CHH28_14380: two-component system response regulator UvrY [K07689]
* csrA (CHH28_08850): carbon storage regulator [K03563]
* CHH28_09130: Flp family type IVb pilin [K02651]
* cpaB (CHH28_09135): Flp pilus assembly protein CpaB [K02279]
* CHH28_09140: secretin [K02280]
* CHH28_09150: hypothetical protein [K02282]
* CHH28_09155: hypothetical protein [K02283; EC 7.4.2.8]
* CHH28_09160: hypothetical protein [K12510]
* CHH28_09165: hypothetical protein [K12511]
* glnD (CHH28_11440): [protein-PII] uridylyltransferase [K00990; EC 2.7.7.59]
* CHH28_00045: two-component system sensor histidine kinase NtrB [K07708; EC 2.7.13.3]
* CHH28_19760: two-component system sensor histidine kinase NtrB [K07708; EC 2.7.13.3]
* ntrC (CHH28_00050): nitrogen regulation protein NR(I) [K07712]
* ntrC (CHH28_19765): nitrogen regulation protein NR(I) [K07712]
* glnA (CHH28_03360): type I glutamate--ammonia ligase [K01915; EC 6.3.1.2]
* CHH28_19390: response regulator [K07713]
* CHH28_02350: acetyl-CoA acetyltransferase [K00626; EC 2.3.1.9]
* CHH28_07755: acetyl-CoA acetyltransferase [K00626; EC 2.3.1.9]
* CHH28_09880: acetyl-CoA acetyltransferase [K00626; EC 2.3.1.9]
* CHH28_10515: acetyl-CoA acetyltransferase [K00626; EC 2.3.1.9]
* CHH28_16600: acetyl-CoA acetyltransferase [K00626; EC 2.3.1.9]
* CHH28_09630: hypothetical protein [K02668; EC 2.7.13.3]
* CHH28_09625: sigma-54-dependent Fis family transcriptional regulator [K02667]
* CHH28_08635: RNA polymerase factor sigma-54 [K03092]
* CHH28_09775: pilin [K02650]
* CHH28_11875: SAM-dependent methyltransferase [K00575; EC 2.1.1.80]
* CHH28_18795: chemotaxis protein CheR [K00575; EC 2.1.1.80]
* CHH28_18980: chemotaxis protein [K00575; EC 2.1.1.80]
* CHH28_15710: chemotaxis protein CheR [K13924; EC 2.1.1.80, 3.1.1.61]
* CHH28_00965: chemotaxis protein [K03406]
* CHH28_00970: chemotaxis protein [K03406]
* CHH28_01025: chemotaxis protein [K03406]
* CHH28_01290: hypothetical protein [K03406]
* CHH28_02035: chemotaxis protein [K03406]
* CHH28_05680: chemotaxis protein [K03406]
* CHH28_06635: chemotaxis protein [K03406]
* CHH28_08365: chemotaxis protein [K03406]
* CHH28_09270: hypothetical protein [K03406]
* CHH28_10475: hypothetical protein [K03406]
* CHH28_11325: chemotaxis protein [K03406]
* CHH28_11330: hypothetical protein [K03406]
* CHH28_11840: hypothetical protein [K03406]
* CHH28_11865: chemotaxis protein [K03406]
* CHH28_12420: hypothetical protein [K03406]
* CHH28_14340: chemotaxis protein [K03406]
* CHH28_15785: hypothetical protein [K03406]
* CHH28_15960: methyl-accepting chemotaxis protein [K03406]
* CHH28_17040: chemotaxis protein [K03406]
* CHH28_17985: hypothetical protein [K03406]
* CHH28_18800: chemotaxis protein [K03406]
* CHH28_19130: hypothetical protein [K03406]
* CHH28_19460: hypothetical protein [K03406]
* CHH28_17060: hypothetical protein [K03776]
* CHH28_02340: chemotaxis protein CheW [K03408]
* CHH28_11860: hypothetical protein [K03408]
* CHH28_11870: chemotaxis protein CheW [K03408]
* CHH28_18655: chemotaxis protein CheW [K03408]
* CHH28_18660: chemotaxis protein CheW [K03408]
* CHH28_18805: chemotaxis protein CheW [K03408]
* CHH28_11855: chemotaxis protein CheA [K03407; EC 2.7.13.3]
* CHH28_18690: chemotaxis protein CheA [K03407; EC 2.7.13.3]
* CHH28_18810: chemotaxis protein CheA [K03407; EC 2.7.13.3]
* CHH28_11845: two-component system response regulator [K03413]
* CHH28_12760: response regulator [K03413]
* CHH28_18700: response regulator [K03413]
* CHH28_18815: response regulator [K03413]
* CHH28_11885: chemotaxis response regulator protein-glutamate methylesterase [K03412; EC 3.1.1.61, 3.5.1.44]
* CHH28_18685: chemotaxis response regulator protein-glutamate methylesterase [K03412; EC 3.1.1.61, 3.5.1.44]
* CHH28_18785: chemotaxis response regulator protein-glutamate methylesterase [K03412; EC 3.1.1.61, 3.5.1.44]
* CHH28_15680: chemotaxis protein CheW [K03415]
* CHH28_18985: chemotaxis protein CheW [K03415]
* CHH28_05525: methyltransferase [K02661]
* CHH28_05520: chemotaxis protein [K02660]
* CHH28_05515: chemotaxis protein CheW [K02659]
* CHH28_05530: hybrid sensor histidine kinase/response regulator [K06596]
* CHH28_05505: pilus assembly protein PilG [K02657]
* CHH28_05510: two-component system response regulator [K02658]
* CHH28_05535: chemotaxis protein CheB [K06597]
* CHH28_05540: hypothetical protein [K06598]
* CHH28_00535: TetR family transcriptional regulator [K10913]
* CHH28_06170: C4-dicarboxylate ABC transporter [K11688]
* CHH28_08925: C4-dicarboxylate ABC transporter [K11688]
* CHH28_12875: hypothetical protein [K11688]
* CHH28_15240: ABC transporter substrate-binding protein [K11688]
* CHH28_06165: C4-dicarboxylate ABC transporter permease [K11689]
* CHH28_08920: C4-dicarboxylate ABC transporter permease [K11689]
* CHH28_15245: C4-dicarboxylate ABC transporter [K11689]
* CHH28_06160: C4-dicarboxylate ABC transporter [K11690]
* CHH28_08915: C4-dicarboxylate ABC transporter permease [K11690]
* CHH28_15250: C4-dicarboxylate ABC transporter [K11690]
* CHH28_18865: sigma-54-dependent Fis family transcriptional regulator [K10941]
* CHH28_18860: PAS domain-containing sensor histidine kinase [K10942; EC 2.7.13.3]
* CHH28_18855: sigma-54-dependent Fis family transcriptional regulator [K10943]
* CHH28_00645: cyclic nucleotide-binding protein [K10914]
* CHH28_07995: transcriptional regulator Crp [K10914]
* CHH28_18510: cyclic nucleotide-binding protein [K10914]
* CHH28_14445: glutaminase [K01425; EC 3.5.1.2]
* CHH28_00900: hypothetical protein [K15011; EC 2.7.13.3]
* CHH28_00905: two-component system response regulator [K15012]
* petA (CHH28_08455): ubiquinol-cytochrome c reductase iron-sulfur subunit [K00411; EC 7.1.1.8]
* CHH28_08460: cytochrome b [K00412]
* CHH28_08465: cytochrome c1 [K00413]
* ccoN (CHH28_17105): cytochrome-c oxidase, cbb3-type subunit I [K00404; EC 7.1.1.9]
* ccoO (CHH28_17110): cytochrome-c oxidase, cbb3-type subunit II [K00405]
* CHH28_17115: CcoQ/FixQ family Cbb3-type cytochrome c oxidase assembly chaperone [K00407]
* ccoP (CHH28_17120): cytochrome-c oxidase, cbb3-type subunit III [K00406]
* CHH28_03805: cytochrome ubiquinol oxidase subunit I [K00425; EC 7.1.1.7]
* cydB (CHH28_03800): cytochrome d ubiquinol oxidase subunit II [K00426; EC 7.1.1.7]
* CHH28_01990: hypothetical protein [K12340]
* CHH28_03195: secretion protein [K12340]
* CHH28_15435: protein-tyrosine-phosphatase [K25307; EC 3.1.3.48]
* CHH28_13245: hypothetical protein [K20973; EC 2.7.13.3]
* CHH28_08045: hypothetical protein [K20974; EC 2.7.13.3]
* CHH28_18770: histidine kinase [K20976]
* CHH28_18775: fused response regulator/phosphatase [K20977]
* CHH28_18780: anti-anti-sigma factor [K20978]
* flgM (CHH28_18995): flagellar biosynthesis anti-sigma factor FlgM [K02398]

Compounds on the reference map, across all species
Oxygen; Orthophosphate; L-Glutamate; D-Glucose; Manganese; Oxaloacetate; Zinc cation; Succinate; L-Aspartate; L-Glutamine; Copper; Nitrite; D-Glucose 6-phosphate; Fumarate; (S)-Malate; Citrate; Acetoacetate; CO; Potassium cation; Nitrate; Hydrogen; Nickel; Magnesium cation; Ubiquinone; Nitric oxide; L-Noradrenaline; Nitrogen; L-Adrenaline; Menaquinone; L-Fucose; Trimethylamine N-oxide; Bacitracin; Tetrathionate; (3R)-3-Hydroxydodecanoyl-[acyl-carrier protein]; 2-Demethylmenaquinone; Fe-enterobactin; Vancomycin; Lead; Polymyxin B; N-(3-(S)-Hydroxybutyryl)homoserine lactone; 3-Hydroxy-palmitic acid methyl ester; Ramoplanin A2; Colistin sulfate; Fe3+; AI-2; 3',5'-Cyclic diGMP; CAI-1; 12-Methyltetradecanoic acid; cis-11-Methyl-2-dodecenoic acid; AIP-1; CSP; AIP-2; AIP-3; AIP-4; AgrD1 peptide

The pathway described above: Two-component system - Bacterioplanes sanyensis
KEGG pathway bsan02020
Class: Environmental Information Processing > Signal transduction

Two-component signal transduction systems enable bacteria to sense, respond, and adapt to changes in their environment or in their intracellular state. Each two-component system consists of a sensor protein-histidine kinase (HK) and a response regulator (RR). In the prototypical two-component pathway, the sensor HK phosphorylates its own conserved His residue in response to a signal(s) in the environment. Subsequently, the phosphoryl group of HK is transferred onto a specific Asp residue on the RR. The activated RR can then effect changes in cellular physiology, often by regulating gene expression. Two-component pathways thus often enable cells to sense and respond to stimuli by inducing changes in transcription.

Related pathways
* Oxidative phosphorylation; Peptidoglycan biosynthesis; Nitrogen metabolism; Bacterial chemotaxis; Flagellar assembly; Bacterial secretion system
